Organism: Oryza sativa ssp. indica
Source: MapMan bin assignment (PLAZA 5.0)

Genes assigned to this bin (6):
OsR498G0408709000.01, OsR498G0510111400.01, OsR498G1221201100.01, OsR498G1221624200.01, OsR498G0815104300.01, OsR498G0409071200.01

MapMan bin: Solute transport > carrier-mediated transport > APC superfamily > AAAP family > amino acid transporter (LHT)
Identifier: 24.2.3.4.2
Parent bin: Solute transport > carrier-mediated transport > APC superfamily > AAAP family
